# Ether lipid metabolism - Paracidovorax avenae
KEGG pathway aaa00565
Organism: Paracidovorax avenae (Prokaryotes > Bacteria > Betaproteobacteria > Paracidovorax)
The steps and any description are KEGG's general ones. This genome's genes are matched to them by orthology.
Class: Metabolism > Lipid metabolism

Reactions:
O-1-Alk-1-enyl-2-acyl-sn-glycero-3-phosphoethanolamine => 1-(1-Alkenyl)-sn-glycero-3-phosphoethanolamine. O-1-Alk-1-enyl-2-acyl-sn-glycero-3-phosphoethanolamine + H2O <=> 1-(1-Alkenyl)-sn-glycero-3-phosphoethanolamine + Carboxylate (R07379, EC 3.1.1.4). Catalysed by phospholipase A1/A2: Acav_4372.
O-1-Alk-1-enyl-2-acyl-sn-glycero-3-phosphoethanolamine => 1-Alkenyl-2-acylglycerol. O-1-Alk-1-enyl-2-acyl-sn-glycero-3-phosphoethanolamine + H2O <=> 1-Alkenyl-2-acylglycerol + Ethanolamine phosphate (R07381, EC 3.1.4.3). Catalysed by phospholipase C: Acav_0273.
1-Radyl-2-acyl-sn-glycero-3-phosphocholine => 1-Organyl-2-lyso-sn-glycero-3-phosphocholine. 1-Radyl-2-acyl-sn-glycero-3-phosphocholine + H2O <=> 1-Organyl-2-lyso-sn-glycero-3-phosphocholine + Carboxylate (R07387, EC 3.1.1.4). Catalysed by phospholipase A1/A2: Acav_4372.
